Peptidoglycan biosynthesis in Streptomyces liliifuscus

Class: Cell wall biogenesis. Proteins placed by automatic annotation (unreviewed entries).

Member: D-alanine--D-alanine ligase (EC 6.3.2.4). Genes: ddl (JEQ17_14600, A0A7T7I486)
  2 D-alanine + ATP = D-alanyl-D-alanine + ADP + phosphate + H(+) [RHEA:11224]
Member: UDP-N-acetylmuramate dehydrogenase (EC 1.3.1.98). Genes: murB (JEQ17_27745, A0A7T7I8K0)
  UDP-N-acetyl-alpha-D-muramate + NADP(+) = UDP-N-acetyl-3-O-(1-carboxyvinyl)-alpha-D-glucosamine + NADPH + H(+) [RHEA:12248]
Member: UDP-N-acetylmuramoyl-L-alanine--D-glutamate ligase (EC 6.3.2.9). Genes: murD (JEQ17_34045, A0A7T7KZY3)
  UDP-N-acetyl-alpha-D-muramoyl-L-alanine + D-glutamate + ATP = UDP-N-acetyl-alpha-D-muramoyl-L-alanyl-D-glutamate + ADP + phosphate + H(+) [RHEA:16429]
Member: UDP-N-acetylglucosamine 1-carboxyvinyltransferase (EC 2.5.1.7). Genes: murA (JEQ17_28845, A0A7T7I913)
  phosphoenolpyruvate + UDP-N-acetyl-alpha-D-glucosamine = UDP-N-acetyl-3-O-(1-carboxyvinyl)-alpha-D-glucosamine + phosphate [RHEA:18681]
Member: UDP-N-acetylmuramate--L-alanine ligase (EC 6.3.2.8). Genes: murC (JEQ17_12380, A0A7T7KVG0)
  UDP-N-acetyl-alpha-D-muramate + L-alanine + ATP = UDP-N-acetyl-alpha-D-muramoyl-L-alanine + ADP + phosphate + H(+) [RHEA:23372]
Member: UDP-N-acetylmuramoyl-L-alanyl-D-glutamate--2,6-diaminopimelate ligase (EC 6.3.2.13). Genes: murE (JEQ17_34030, A0A7T7REQ9)
  UDP-N-acetyl-alpha-D-muramoyl-L-alanyl-D-glutamate + meso-2,6-diaminopimelate + ATP = UDP-N-acetyl-alpha-D-muramoyl-L-alanyl-gamma-D-glutamyl-meso-2,6-diaminopimelate + ADP + phosphate + H(+) [RHEA:23676]
Member: UDP-N-acetylmuramoyl-tripeptide--D-alanyl-D-alanine ligase (EC 6.3.2.10). Genes: murF (JEQ17_34035, A0A7T7KZY9)
  D-alanyl-D-alanine + UDP-N-acetyl-alpha-D-muramoyl-L-alanyl-gamma-D-glutamyl-meso-2,6-diaminopimelate + ATP = UDP-N-acetyl-alpha-D-muramoyl-L-alanyl-gamma-D-glutamyl-meso-2,6-diaminopimeloyl-D-alanyl-D-alanine + ADP + phosphate + H(+) [RHEA:28374]
Member: phospho-N-acetylmuramoyl-pentapeptide-transferase (EC 2.7.8.13). Genes: mraY (JEQ17_34040, A0A7T7L003)
  UDP-N-acetyl-alpha-D-muramoyl-L-alanyl-gamma-D-glutamyl-meso-2,6-diaminopimeloyl-D-alanyl-D-alanine + di-trans,octa-cis-undecaprenyl phosphate = di-trans,octa-cis-undecaprenyl diphospho-N-acetyl-alpha-D-muramoyl-L-alanyl-D-glutamyl-meso-2,6-diaminopimeloyl-D-alanyl-D-alanine + UMP [RHEA:28386]
Member: undecaprenyldiphospho-muramoylpentapeptide beta-N-acetylglucosaminyltransferase (EC 2.4.1.227). Genes: murG (JEQ17_34055, A0A7T7KZY8)
  di-trans,octa-cis-undecaprenyl diphospho-N-acetyl-alpha-D-muramoyl-L-alanyl-D-glutamyl-meso-2,6-diaminopimeloyl-D-alanyl-D-alanine + UDP-N-acetyl-alpha-D-glucosamine = di-trans,octa-cis-undecaprenyl diphospho-[N-acetyl-alpha-D-glucosaminyl-(1->4)]-N-acetyl-alpha-D-muramoyl-L-alanyl-D-glutamyl-meso-2,6-diaminopimeloyl-D-alanyl-D-alanine + UDP + H(+) [RHEA:31227]
Member: lipid II isoglutaminyl synthase (glutamine-hydrolyzing) (EC 6.3.5.13); glutaminase (EC 3.5.1.2). Genes: gatD (JEQ17_39875, A0A7T7L1Y1)
  beta-D-GlcNAc-(1->4)-Mur2Ac(oyl-L-Ala-gamma-D-Glu-L-Lys-D-Ala-D-Ala)-di-trans,octa-cis-undecaprenyl diphosphate + L-glutamine + ATP + H2O = beta-D-GlcNAc-(1->4)-Mur2Ac(oyl-L-Ala-D-isoglutaminyl-L-Lys-D-Ala-D-Ala)-di-trans,octa-cis-undecaprenyl diphosphate + L-glutamate + ADP + phosphate + H(+) [RHEA:57928]
  L-glutamine + H2O = L-glutamate + NH4(+) [RHEA:15889]
Member: lipid II isoglutaminyl synthase (glutamine-hydrolyzing) (EC 6.3.5.13). Genes: murT (JEQ17_39880, A0A7T7L1X7)
  beta-D-GlcNAc-(1->4)-Mur2Ac(oyl-L-Ala-gamma-D-Glu-L-Lys-D-Ala-D-Ala)-di-trans,octa-cis-undecaprenyl diphosphate + L-glutamine + ATP + H2O = beta-D-GlcNAc-(1->4)-Mur2Ac(oyl-L-Ala-D-isoglutaminyl-L-Lys-D-Ala-D-Ala)-di-trans,octa-cis-undecaprenyl diphosphate + L-glutamate + ADP + phosphate + H(+) [RHEA:57928]
  beta-D-GlcNAc-(1->4)-Mur2Ac(oyl-L-Ala-gamma-D-Glu-L-Lys-D-Ala-D-Ala)-di-trans,octa-cis-undecaprenyl diphosphate + ATP = beta-D-GlcNAc-(1->4)-Mur2Ac(oyl-L-Ala-gamma-D-O-P-Glu-L-Lys-D-Ala-D-Ala)-di-trans,octa-cis-undecaprenyl diphosphate + ADP [RHEA:59488]
  beta-D-GlcNAc-(1->4)-Mur2Ac(oyl-L-Ala-gamma-D-O-P-Glu-L-Lys-D-Ala-D-Ala)-di-trans,octa-cis-undecaprenyl diphosphate + NH4(+) = beta-D-GlcNAc-(1->4)-Mur2Ac(oyl-L-Ala-D-isoglutaminyl-L-Lys-D-Ala-D-Ala)-di-trans,octa-cis-undecaprenyl diphosphate + phosphate + H(+) [RHEA:57932]
Other members. Genes: JEQ17_17895 (A0A7T7I530), JEQ17_19845 (A0A7T7I5N6), JEQ17_24230 (A0A7T7I740), JEQ17_24620 (A0A7T7I771), JEQ17_28125 (A0A7T7I8C9), JEQ17_15235 (A0A7T7KW25), JEQ17_15240 (A0A7T7KWU9), JEQ17_18285 (A0A7T7L5B9), JEQ17_33685 (A0A7T7REN3), JEQ17_44945 (A0A7T7RGL1), JEQ17_09370 (A0A7T7RH97)
